Lysine biosynthesis - Sphaerochaeta globosa
KEGG pathway sbu00300
Organism: Sphaerochaeta globosa (Prokaryotes > Bacteria > Spirochaetota > Sphaerochaeta)
Derived from the reference map by orthology, which does not show that the pathway is active here.
Class: Metabolism > Amino acid metabolism

[Lysine biosynthesis, DAP aminotransferase pathway, aspartate => lysine (module M00527, partly present)]
(1) L-Aspartate => 4-Phospho-L-aspartate. ATP + L-Aspartate <=> ADP + 4-Phospho-L-aspartate (R00480, EC 2.7.2.4). Catalysed by aspartate kinase: SpiBuddy_0848; bifunctional aspartokinase / homoserine dehydrogenase 1: SpiBuddy_1711.
(2) 4-Phospho-L-aspartate => L-Aspartate 4-semialdehyde. L-Aspartate 4-semialdehyde + Orthophosphate + NADP+ <=> 4-Phospho-L-aspartate + NADPH + H+ (R02291, EC 1.2.1.11). Catalysed by aspartate-semialdehyde dehydrogenase: SpiBuddy_1112, SpiBuddy_2725.
(3) L-Aspartate 4-semialdehyde => (2S,4S)-4-Hydroxy-2,3,4,5-tetrahydrodipicolinate. L-Aspartate 4-semialdehyde + Pyruvate <=> (2S,4S)-4-Hydroxy-2,3,4,5-tetrahydrodipicolinate + H2O (R10147, EC 4.3.3.7). Catalysed by 4-hydroxy-tetrahydrodipicolinate synthase: SpiBuddy_0181, SpiBuddy_0727, SpiBuddy_1119, SpiBuddy_1122, SpiBuddy_1654, SpiBuddy_2703.
(4) (2S,4S)-4-Hydroxy-2,3,4,5-tetrahydrodipicolinate => 2,3,4,5-Tetrahydrodipicolinate. 2,3,4,5-Tetrahydrodipicolinate + NAD+ + H2O <=> (2S,4S)-4-Hydroxy-2,3,4,5-tetrahydrodipicolinate + NADH + H+ (R04198, EC 1.17.1.8). Catalysed by 4-hydroxy-tetrahydrodipicolinate reductase: SpiBuddy_1118, SpiBuddy_1121. Alternatively: 2,3,4,5-Tetrahydrodipicolinate + NADP+ + H2O <=> (2S,4S)-4-Hydroxy-2,3,4,5-tetrahydrodipicolinate + NADPH + H+ (R04199, EC 1.17.1.8). Catalysed by 4-hydroxy-tetrahydrodipicolinate reductase: SpiBuddy_1118, SpiBuddy_1121.
(5) 2,3,4,5-Tetrahydrodipicolinate <=> LL-2,6-Diaminoheptanedioate. LL-2,6-Diaminoheptanedioate + 2-Oxoglutarate <=> 2,3,4,5-Tetrahydrodipicolinate + L-Glutamate + H2O (R07613, EC 2.6.1.83). Catalysed by LL-diaminopimelate aminotransferase: SpiBuddy_1123.
(6) LL-2,6-Diaminoheptanedioate <=> meso-2,6-Diaminoheptanedioate. Reaction R02735. No gene is listed for this step.
(7) meso-2,6-Diaminoheptanedioate => L-Lysine. meso-2,6-Diaminoheptanedioate <=> L-Lysine + CO2 (R00451, EC 4.1.1.20). Catalysed by diaminopimelate decarboxylase: SpiBuddy_0366, SpiBuddy_1124.

[Further reactions]
  N-Succinyl-2-L-amino-6-oxoheptanedioate <=> N-Succinyl-LL-2,6-diaminoheptanedioate. N-Succinyl-LL-2,6-diaminoheptanedioate + 2-Oxoglutarate <=> N-Succinyl-2-L-amino-6-oxoheptanedioate + L-Glutamate (R04475, EC 2.6.1.17). Catalysed by acetylornithine/N-succinyldiaminopimelate aminotransferase: SpiBuddy_0124.
  meso-2,6-Diaminoheptanedioate => UDP-N-acetylmuramoyl-L-alanyl-gamma-D-glutamyl-meso-2,6-diaminopimelate. ATP + UDP-N-acetylmuramoyl-L-alanyl-D-glutamate + meso-2,6-Diaminoheptanedioate <=> ADP + Orthophosphate + UDP-N-acetylmuramoyl-L-alanyl-gamma-D-glutamyl-meso-2,6-diaminopimelate (R02788, EC 6.3.2.13). Catalysed by UDP-N-acetylmuramoyl-L-alanyl-D-glutamate--2,6-diaminopimelate ligase: SpiBuddy_1788.
  UDP-N-acetylmuramoyl-L-alanyl-gamma-D-glutamyl-meso-2,6-diaminopimelate => UDP-N-acetylmuramoyl-L-alanyl-D-glutamyl-6-carboxy-L-lysyl-D-alanyl-D-alanine. ATP + UDP-N-acetylmuramoyl-L-alanyl-gamma-D-glutamyl-meso-2,6-diaminopimelate + D-Alanyl-D-alanine <=> ADP + Orthophosphate + UDP-N-acetylmuramoyl-L-alanyl-D-glutamyl-6-carboxy-L-lysyl-D-alanyl-D-alanine (R04617, EC 6.3.2.10). Catalysed by UDP-N-acetylmuramoyl-tripeptide--D-alanyl-D-alanine ligase: SpiBuddy_1262.
  L-Homoserine <=> L-Aspartate 4-semialdehyde. L-Homoserine + NAD+ <=> L-Aspartate 4-semialdehyde + NADH + H+ (R01773, EC 1.1.1.3). Catalysed by bifunctional aspartokinase / homoserine dehydrogenase 1: SpiBuddy_1711.
  L-Homoserine <=> L-Aspartate 4-semialdehyde. L-Homoserine + NADP+ <=> L-Aspartate 4-semialdehyde + NADPH + H+ (R01775, EC 1.1.1.3). Catalysed by bifunctional aspartokinase / homoserine dehydrogenase 1: SpiBuddy_1711.
